EMBL GEMs Crocinitomix catalasitica ATCC 23190: Pyrimidine metabolism
Organism: Crocinitomix catalasitica ATCC 23190
3 reactions and 3 genes.
The model file names no subsystems; reactions are grouped by the subsystem or pathway that their identifiers have in BiGG, VMH, KEGG or MetaCyc, so a group may be only a fragment of its pathway.

- DCMP + H+ + H2O <-> DUMP + Ammonium in the cytosol. DCMP deaminase (EC 3.5.4.12), encoded by WP_051568387.1.
- H+ + IDP + Phosphoenolpyruvate -> ITP + Pyruvate in the cytosol. Pyruvate kinase(5) (EC 2.7.1.40), encoded by WP_027421456.1.
- ITP + Uridine -> H+ + IDP + UMP in the cytosol. Uridine kinase (ITP:Uridine) (EC 2.7.1.48), encoded by WP_027418766.1.